# Clade-specific metabolism > Brassicaceae > glucosinolate degradation > nitrilase

Organism: Setaria italica
Source: MapMan bin assignment (PLAZA 5.0)

Genes assigned to this bin (2):
- Seita.1G245800
- Seita.1G245900

Identifier: 30.1.2.5
Parent bin: Clade-specific metabolism > Brassicaceae > glucosinolate degradation
